LPS lipid A biosynthesis in Liquorilactobacillus satsumensis DSM 16230 = JCM 12392

Class: Bacterial outer membrane biogenesis. Proteins placed by automatic annotation (unreviewed entries).

Member: glucosamine-1-phosphate N-acetyltransferase (EC 2.3.1.157); UDP-N-acetylglucosamine diphosphorylase (EC 2.7.7.23). Genes: glmU (FD50_GL002309, A0A0R1V8W1)
  alpha-D-glucosamine 1-phosphate + acetyl-CoA = N-acetyl-alpha-D-glucosamine 1-phosphate + CoA + H(+) [RHEA:13725]
  N-acetyl-alpha-D-glucosamine 1-phosphate + UTP + H(+) = UDP-N-acetyl-alpha-D-glucosamine + diphosphate [RHEA:13509]
